# Monobactam biosynthesis - Pseudomonas nunensis
KEGG pathway pnb00261
Organism: Pseudomonas nunensis (Prokaryotes > Bacteria > other Gammaproteobacteria > Pseudomonas)
Genes are placed on KEGG's reference pathway by orthology. The organism may not use every step.
Only part of this genome's gene assignments is listed here.
Class: Metabolism > Biosynthesis of other secondary metabolites

Monobactams are beta-lactam antibiotics containing a monocyclic beta-lactam nucleus, which is structurally different from penicillin and cephalosporin core structures with another fused ring. This diagram shows biosynthesis of nocardicin A, a naturally occurring monobactam, via the pentapeptide formed by condensation of L-4-hydroxyphenylglycine (L-pHPG), L-arginine and L-serine. Other naturally occurring monobactams are also shown but the biosynthetic pathway is not yet fully characterized. Sulfazecin and other 3-aminomonobactamic acid derivatives are derived from serine or threonine, and tabtoxinine-beta-lactam is a phytotoxin. Aztreonam, a synthetic monobactam originally isolated as SQ 26,180 from Chromobacterium violaceum, is the first clinically used monobactam.

Reactions:
L-4-Hydroxyphenylglycine + L-Arginine + L-Serine => Nocardicin G. 5 ATP + 3 L-4-Hydroxyphenylglycine + L-Arginine + L-Serine + H2O <=> 5 AMP + 5 Diphosphate + Nocardicin G + L-4-Hydroxyphenylglycyl-L-arginine (R10880). Catalysed by MbtH protein: NK667_05020.
Sulfate => Adenylyl sulfate. ATP + Sulfate <=> Diphosphate + Adenylyl sulfate (R00529, EC 2.7.7.4). Catalysed by bifunctional enzyme CysN/CysC: cysN (NK667_22755); sulfate adenylyltransferase subunit 2: cysD (NK667_22760).
(2S,4S)-4-Hydroxy-2,3,4,5-tetrahydrodipicolinate => 2,3,4,5-Tetrahydrodipicolinate. 2,3,4,5-Tetrahydrodipicolinate + NAD+ + H2O <=> (2S,4S)-4-Hydroxy-2,3,4,5-tetrahydrodipicolinate + NADH + H+ (R04198, EC 1.17.1.8). Catalysed by 4-hydroxy-tetrahydrodipicolinate reductase: dapB (NK667_23315).
(2S,4S)-4-Hydroxy-2,3,4,5-tetrahydrodipicolinate => 2,3,4,5-Tetrahydrodipicolinate. 2,3,4,5-Tetrahydrodipicolinate + NADP+ + H2O <=> (2S,4S)-4-Hydroxy-2,3,4,5-tetrahydrodipicolinate + NADPH + H+ (R04199, EC 1.17.1.8). Catalysed by 4-hydroxy-tetrahydrodipicolinate reductase: dapB.

Other genes on the map:
asd (NK667_16770): aspartate-semialdehyde dehydrogenase [K00133; EC 1.2.1.11]
